(S)-3-hydroxy-3-methylglutaryl-CoA degradation in Spirodela intermedia

Class: Metabolic intermediate metabolism. Proteins placed by automatic annotation (unreviewed entries).

Sub-pathway: acetoacetate from (S)-3-hydroxy-3-methylglutaryl-CoA
Step 1 of 1: hydroxymethylglutaryl-CoA lyase (EC 4.1.3.4). Genes: SI8410_03003837 (A0A7I8K692)
  (3S)-3-hydroxy-3-methylglutaryl-CoA = acetoacetate + acetyl-CoA [RHEA:24404]
